One subsystem of EMBL GEMs Ponticaulis koreensis DSM 19734, a genome-scale metabolic model of Ponticaulis koreensis DSM 19734: 13 reactions and 4 genes.
The model file names no subsystems; reactions are grouped by the subsystem or pathway that their identifiers have in BiGG, VMH, KEGG or MetaCyc, so a group may be only a fragment of its pathway.

1. Benzoate 1,2-dioxygenase, EC 1.14.12.10
   H+ + Nicotinamide adenine dinucleotide - reduced + O2 + Benzoate => Nicotinamide adenine dinucleotide + Cis-1,2-Dihydroxycyclohexa-3,5-diene-1-carboxylate  (cytosol)

2. 1,2-dihydrodihydroxybenzoate dehydrogenase, EC 1.3.1.25
   Nicotinamide adenine dinucleotide + Cis-1,2-Dihydroxycyclohexa-3,5-diene-1-carboxylate => CO2 + Nicotinamide adenine dinucleotide - reduced + Catechol  (cytosol)

3. Coniferyl alcohol dehydrogenase
   Nicotinamide adenine dinucleotide + Coniferol => H+ + Nicotinamide adenine dinucleotide - reduced + Coniferyl aldehyde  (cytosol)

4. Coniferyl aldehyde dehydrogenase, EC 1.2.1.68
   H2O + Nicotinamide adenine dinucleotide + Coniferyl aldehyde => 2 H+ + Nicotinamide adenine dinucleotide - reduced + Ferulate  (cytosol)
   Genes: WP_033233414.1

5. Feruloyl coenzyme A synthetase  AMP forming, EC 6.2.1.34
   ATP + Coenzyme A + Ferulate => AMP + Diphosphate + Feruloyl-CoA  (cytosol)
   Genes: WP_051134854.1

6. Enoyl coa hydratasealdolase, EC 4.1.2.41
   H2O + Feruloyl-CoA => Acetyl-CoA + Vanillin  (cytosol)

7. VanillinNAD oxidoreductase, EC 1.2.1.67
   H2O + Nicotinamide adenine dinucleotide + Vanillin => 2 H+ + Nicotinamide adenine dinucleotide - reduced + Vanillate  (cytosol)

8. Vanillateoxygen oxidoreductase  demethylating, EC 1.14.13.82
   H+ + Nicotinamide adenine dinucleotide - reduced + O2 + Vanillate => Formaldehyde + H2O + Nicotinamide adenine dinucleotide + 3,4-Dihydroxybenzoate  (cytosol)

9. Protocatechuate 3 4 dioxygenase, EC 1.13.11.3
   O2 + 3,4-Dihydroxybenzoate => 2 H+ + Cis,cis-Butadiene-1,2,4-tricarboxylate  (cytosol)

10. MUCCY kt, EC 5.5.1.2
   H+ + Cis,cis-Butadiene-1,2,4-tricarboxylate => 4-Carboxymuconolactone  (cytosol)

11. 4CMLCL kt, EC 4.1.1.44
   H+ + 4-Carboxymuconolactone => CO2 + 5-Oxo-4,5-dihydrofuran-2-acetate  (cytosol)

12. 3-oxoadipate enol-lactone hydrolase, EC 3.1.1.24
   H2O + 5-Oxo-4,5-dihydrofuran-2-acetate => H+ + 3-Oxoadipate  (cytosol)
   Genes: WP_081648683.1 or WP_081648844.1

13. 3-oxoadipate CoA-transferase, EC 2.8.3.6
   Succinyl-CoA + 3-Oxoadipate => 3-Oxoadipyl-CoA + Succinate  (cytosol)

Subsystem: Aromatic Compounds Degradation, B Ketoadipate pathway